# Campylobacter jejuni CJ677CC013

Carbohydrate-active enzymes of this genome, by CAZy family (locus or protein name [GenBank protein]).
Taxonomy ID: 197
Lineage: cellular organisms; Bacteria; Pseudomonadati; Campylobacterota; Epsilonproteobacteria; Campylobacterales; Campylobacteraceae; Campylobacter
Glycoside Hydrolases (GH) in 3 proteins; GlycosylTransferases (GT) in 23 proteins; Carbohydrate Esterases (CE) in 1 proteins; Carbohydrate-Binding Modules (CBM) in 2 proteins

GH23 (1): RB98_03845 [ALW40533.1]
GH23+CBM50 (1): RB98_02650 [ALW39464.1]
GHnc (1): RB98_07145 [ALW40277.1]
GT2 (4): RB98_06725 [ALW40200.1]; RB98_05305 [ALW39940.1]; RB98_05340 [ALW39946.1]; RB98_05270 [ALW39933.1]
GT2+CBM47 (1): RB98_06705 [ALW40198.1]
GT4 (3): RB98_05265 [ALW39932.1]; RB98_05275 [ALW39934.1]; RB98_05255 [ALW39930.1]
GT9 (2): RB98_05380 [ALW39953.1]; RB98_05295 [ALW39938.1]
GT19 (1): RB98_01010 [ALW39156.1]
GT25 (1): RB98_05360 [ALW39950.1]
GT28 (1): RB98_04840 [ALW39851.1]
GT30 (1): RB98_02815 [ALW39496.1]
GT51 (1): RB98_02030 [ALW39346.1]
GT66 (1): RB98_05260 [ALW39931.1]
GT82 (1): RB98_05355 [ALW39949.1]
GT107+GT107 (1): RB98_06560 [ALW40176.1]
GT119 (2): RB98_06045 [ALW40081.1]; RB98_04835 [ALW39850.1]
GTnc (3): RB98_06730 [ALW40201.1]; RB98_05365 [ALW39951.1]; RB98_06155 [ALW40101.1]
CE11 (1): RB98_00055 [ALW38984.1]